(R)-pantothenate biosynthesis in Parabacteroides distasonis ATCC 8503

Class: Cofactor biosynthesis. Proteins placed by automatic annotation (unreviewed entries).

Sub-pathway: (R)-pantoate from 3-methyl-2-oxobutanoate
Step 2 of 2: 2-dehydropantoate 2-reductase (EC 1.1.1.169). Genes: BDI_1723 (A6LCQ6)
  (R)-pantoate + NADP(+) = 2-dehydropantoate + NADPH + H(+) [RHEA:16233]
